Pyridoxal 5'-phosphate salvage in Genlisea aurea

Class: Cofactor metabolism. Proteins placed by automatic annotation (unreviewed entries).

Sub-pathway: pyridoxal 5'-phosphate from pyridoxamine 5'-phosphate
Step 1 of 1: NAD(P)H-hydrate epimerase (EC 5.1.99.6). Genes: M569_13210 (S8C3Y4)
  (6R)-NADPHX = (6S)-NADPHX [RHEA:32227]
  (6R)-NADHX = (6S)-NADHX [RHEA:32215]

Not placed at a step:
Other members. Genes: M569_08745 (S8E168)
